Carbohydrate-active enzymes of one genome, by CAZy family (JGI protein ids).
Glycoside Hydrolases (GH) in 321 proteins; GlycosylTransferases (GT) in 115 proteins; Polysaccharide Lyases (PL) in 28 proteins; Carbohydrate Esterases (CE) in 37 proteins; Auxiliary Activitys (AA) in 120 proteins; Carbohydrate-Binding Modules (CBM) in 50 proteins

GH1
  633816
  639697
  711693
  744537
  738813
  742394
GH2
  156349
  731286
  701152
  365322
GH2+GH152
  577722
GH3
  717805
  259357
  734694
  666473
  662312
  711298
  405795
  709659
  685683
  342175
  751883
  560496
  384307
  708139
  711257
  144548
  676933
  580284
  110737
  93210
  35282
GH5
  698606
  722169
  746444
  31441
  785217
  680508
  744967
  63972
  571723
  288987
  661173
  743185
  178465
  574628
  711583
  595614
  21074
  702704
  699199
GH7
  405850
  733464
GH10
  124690
  787237
  578637
GH10+CBM1
  758358
GH11
  653819
GH12
  50739
  762239
  272307
GH13
  672938
  661616
  654855
  738506
  243866
  676174
GH13+GH133
  564040
GH13+GT5
  661619
GH15
  86938
GH15+CBM20
  414578
GH16
  529160
  420807
  128690
  726544
  249727
  327683
  708504
  740794
  562616
  451426
  785796
  699823
  754481
  767484
  568184
  709883
  597727
  6147
  659035
  641669
  297544
GH17
  688121
  594227
  658204
  721088
  187605
  703431
  147104
  337290
GH18
  619621
  69749
  563908
  79116
  746500
  738356
  708204
  348265
  760164
GH18+CBM18
  260016
  199002
GH20
  653593
  360751
  561644
GH23
  711028
GH27
  84320
  656016
  661189
  413429
GH27+CBM1
  11892
GH27+CBMnc
  569605
GH28
  714455
  607255
  706699
  600953
  735823
  580892
  575729
  66715
  243451
  730535
  227880
  605111
GH29
  654773
  708980
  697158
GH30
  771741
GH31
  621866
  631456
  377175
  632791
  70846
  312988
  564565
  713318
  80013
  651121
  30480
GH32
  774041
  579414
  747096
  564180
  576690
  155075
GH33
  733580
GH35
  624435
  118521
  777345
  425052
  695763
  458303
GH36
  651005
GH37
  255759
  441205
GH38
  649485
GH39
  727539
  746648
GH43
  675721
  123493
  274536
  739673
  454836
  735741
  786197
  310318
  718479
  586193
  735799
  715027
  786503
  363870
  637776
GH43+CBM32
  663292
GH43+CBM35
  301298
  682499
GH43+CBM91
  718255
  750433
  663056
  768694
GH43+CBMnc
  138717
  721210
  657854
GH45
  742262
  64296
  702036
GH47
  667680
  686644
  239738
  581761
  708270
  678749
  712867
  427306
  716055
  119109
GH51
  437278
  89756
  25951
GH53
  662990
  727785
  167600
  263904
  689898
GH55
  777845
  577878
  719222
  590534
GH62
  685058
GH63
  618999
GH64
  27570
GH65
  628799
GH71
  585920
  452018
  700928
  95799
  582905
  770492
  573007
  702067
  676864
  45492
  711952
GH72
  167684
  440346
  675205
GH72+CBM43
  577329
  682691
  607360
  648615
GH75
  644806
GH76
  195623
  15709
  753213
  129645
  173097
  89653
  740132
  706928
  734067
GH78
  276503
  543568
  566619
  595568
  720559
  720229
  777228
  635038
  563321
GH79
  570624
  691460
  562529
  724277
  733930
  660066
  736195
  57299
  60405
  591853
GH81
  262117
  767264
  681542
GH88
  353178
GH92
  676935
  663214
  113109
  737790
  170780
  33498
GH93
  577126
  153175
GH95
  721396
  386784
GH105
  151396
  389043
  199519
  168991
GH115
  396035
  322533
GH125
  166050
  203203
  570169
GH127
  395806
GH128
  561102
  373866
GH131
  699705
GH131+CBM1
  586367
GH132
  740535
GH135
  692544
GH146
  590918
GH154
  741061
GHnc
  360658
  19452
  288231
  663839
  55214
  711560
  683036
  621893
  193124
  423582
  536230
  680191
  547685
  594053
  741082
GT1
  707007
  637830
  720801
  568159
  585610
  627325
  650830
  704206
  670012
  45952
  682550
  727588
  688691
  639467
  730328
GT2
  648228
  270185
  709397
  572418
  563477
  359599
  756861
  587211
  562260
  743711
  565796
  669431
  654860
  702525
  741758
  567714
  640737
  223346
  238368
  750565
GT3
  202923
GT4
  647620
  734937
  166757
  603738
  77333
GT5
  787747
GT8
  697783
  72021
  532238
  89448
  123190
GT15
  219607
  642464
  202796
GT20
  561208
  694927
  706415
GT21
  206098
GT22
  583297
  706436
  764693
  650271
GT24
  637586
GT32
  775476
  749156
  160631
  773817
  561999
  573275
GT33
  372489
GT34
  667780
  414356
  742355
GT35
  64350
GT39
  403933
  782769
  137039
GT41
  223488
GT48
  243358
  265828
GT50
  686874
GT57
  707941
  636764
GT58
  768416
GT59
  191270
GT62
  167679
  91323
  193094
GT66
  649171
GT69
  646824
  403717
GT76
  582330
GT90
  685836
  561792
  664496
GTnc
  742014
  574171
  148149
  569554
  571706
  645904
  562235
  96592
  698209
  279801
  621716
  620004
  414232
  708717
  661161
  680115
  709417
  719279
  592712
  709640
  706659
  717750
  748630
PL1
  700035
  595570
  603802
  598988
  725643
  561804
  624517
  606215
PL1+CBM1
  742270
PL3
  568083
  718753
  757858
  772966
  273294
  78868
  552541
  749420
  588406
  768270
  395879
PL4
  229572
  446765
  650925
  601601
  562439
PL9
  725769
PL26
  720879
PL42
  695710
CE1
  589965
CE4
  770960
  581399
  605603
  582249
CE5
  377233
  743663
  568364
  559739
  663111
  781611
  214759
  741595
  78550
  702098
  710917
  305130
  536974
  693571
CE8
  787262
  669959
  363538
CE8+CE8+CE8+CE8+CE8
  23803
CE9
  144470
  565022
CE12
  453142
  130380
  602160
  731158
CE15
  590569
CE16
  727076
  47610
CEnc
  16905
  571168
  199449
AA1
  722528
  773417
  549752
  688613
  569795
  755483
  584856
  578699
  699733
  759358
  239373
  109203
  586554
  709176
  578340
  438692
  733847
  730939
  641335
  65154
  118435
  563784
  585794
  591909
  698146
  791057
  753921
  582202
  681357
  587715
  66845
AA2
  700960
  142912
  578920
  721820
  316432
AA3
  611268
  733560
  301415
  749875
  599587
  746981
  710844
  259479
  395641
  781887
  17156
  160982
  306734
  710333
  336857
  649706
  596650
  583119
  697410
  590186
  438041
  602831
  132750
  647974
  699671
  695715
  258843
  751840
  695019
  707332
  762931
  571855
  769498
  202325
  199330
  691571
  603430
  628823
  311123
  586555
AA4
  739153
  596352
  606034
  186130
AA5
  101347
  360471
AA6
  339097
AA7
  694776
  772444
AA8+AA3
  715707
AA8+AA3+CBM1
  656946
AA9
  543972
  266405
  696541
  390515
  735513
  657911
  772229
  668397
  652693
  570676
  280330
AA9+CBM1
  597596
  571695
AA11
  714525
  586289
  705485
  766249
  256004
  698655
  673343
  773723
  714150
  584059
  705391
  756340
  432621
AA14
  727616
AA16
  149823
CBM1+GH10
  780639
CBM1+GH6
  635791
CBM18
  694140
CBM18+AA7
  102358
CBM18+CBM18
  631921
CBM18+CBM18+AA1
  568117
CBM18+CBM18+CBM18
  65337
CBM18+CBM18+CBM18+AA5
  738173
CBM18+CBM18+GH18
  788589
CBM18+CE4
  695061
CBM18+CE4+CBM18+CBM18+CBM18
  356986
CBM21
  280542
CBM48
  429021
CBM48+GH13
  668248
CBM50
  712860
CBM50+CBM50
  184588
CBM50+CBM50+CBM50
  644377
CBM50+CBM50+CBM50+CBM50
  731372
CBM52
  106716
  703480
  209714
CBM63
  573000
  675649
  578591
CBMnc
  75160

Together, these records describe Macrophomina phaseolina MPI-SDFR-AT-0080 v1.0 (Macpha1).